Sult1c2a
Organism: Rattus norvegicus (translated from human by orthology)
Identifier: Q9WUW9
Protein name: Sulfotransferase 1C2A

Regulation collected from pathway and interaction resources:
1. A6KC47 induces transcription of Sult1c2a [ExTRI, NTNU.Curated; PMID 24335393]
2. Nr1h3 induces transcription of Sult1c2a [ExTRI, NTNU.Curated; PMID 24335393]
3. Tfe3 induces transcription of Sult1c2a [GOA; PMID 21209915]
4. Binding partners, no direction known: Sult1c2a [HINT, HPRD; PMID 16804942, 7642552]